Organism: Circinella minor. Proteins placed by automatic annotation (unreviewed entries).

Member: gluconokinase (EC 2.7.1.12). Genes: INT45_002390 (A0A8H7RXK6)
  D-gluconate + ATP = 6-phospho-D-gluconate + ADP + H(+) [RHEA:19433]

Pathway: D-gluconate degradation (carbohydrate acid metabolism) in Circinella minor.
